MapMan bin: Phytohormone action > salicylic acid > conjugation and degradation
Species: Oryza sativa ssp. japonica
Database: MapMan bin assignment (PLAZA 5.0)
Identifier: 11.8.3
Parent bin: Phytohormone action > salicylic acid
Child terms with annotated genes: Phytohormone action > salicylic acid > conjugation and degradation > salicylic acid 3-hydroxylase (DLO) (1)

Phytohormone action > salicylic acid > conjugation and degradation > salicylic acid 3-hydroxylase (DLO) (1):
- LOC4336765 (protein DMR6-LIKE OXYGENASE 1)
